Phosphatidylglycerol biosynthesis in Ardeotis kori

Class: Phospholipid metabolism. Proteins placed by automatic annotation (unreviewed entries).

Sub-pathway: phosphatidylglycerol from CDP-diacylglycerol
Step 1 of 2: CDP-diacylglycerol--glycerol-3-phosphate 1-phosphatidyltransferase (EC 2.7.8.5). Genes: Pgs1 (ARDKOR_R12901, A0A7K8LK81)
  a CDP-1,2-diacyl-sn-glycerol + sn-glycerol 3-phosphate = a 1,2-diacyl-sn-glycero-3-phospho-(1'-sn-glycero-3'-phosphate) + CMP + H(+) [RHEA:12593]
